# Carotenoid biosynthesis - Momordica charantia (bitter melon)
KEGG pathway mcha00906
Organism: Momordica charantia (bitter melon) (Eukaryotes > Plants > Eudicots > Cucumber family)
Derived from the reference map by orthology, which does not show that the pathway is active here.
Class: Metabolism > Metabolism of terpenoids and polyketides

## Lycopene biosynthesis, geranylgeranyl-PP => lycopene (module M00097, complete in this genome)
Step 1: Geranylgeranyl diphosphate => Prephytoene diphosphate. 2 Geranylgeranyl diphosphate <=> Diphosphate + Prephytoene diphosphate (R02065, EC 2.5.1.32). Catalysed by 15-cis-phytoene synthase: 111008208, PSY (111011983), 111021202.
Step 2: Prephytoene diphosphate => 15-cis-Phytoene. Prephytoene diphosphate <=> Diphosphate + 15-cis-Phytoene (R04218, EC 2.5.1.32). Catalysed by 15-cis-phytoene synthase: 111008208, PSY, 111021202.
Step 3: 15-cis-Phytoene => 15,9'-dicis-Phytofluene. 15-cis-Phytoene + Plastoquinone <=> 15,9'-dicis-Phytofluene + Plastoquinol (R09653, EC 1.3.5.5). Catalysed by 15-cis-phytoene desaturase: PDS3 (111025543).
Step 4: 15,9'-dicis-Phytofluene => 9,15,9'-tricis-zeta-Carotene. 15,9'-dicis-Phytofluene + Plastoquinone <=> 9,15,9'-tricis-zeta-Carotene + Plastoquinol (R09654, EC 1.3.5.5). Catalysed by 15-cis-phytoene desaturase: PDS3.
Step 5: 9,15,9'-tricis-zeta-Carotene <=> 9,9'-dicis-zeta-Carotene (R09655, EC 5.2.1.12). Catalysed by zeta-carotene isomerase: Z-ISO (111014723).
Step 6: 9,9'-dicis-zeta-Carotene => 7,9,9'-tricis-Neurosporene. 9,9'-dicis-zeta-Carotene + Quinone <=> 7,9,9'-tricis-Neurosporene + Hydroquinone (R09656, EC 1.3.5.6). Catalysed by zeta-carotene desaturase: ZDS (111025098).
Step 7: 7,9,9'-tricis-Neurosporene => 7,9,7',9'-tetracis-Lycopene. 7,9,9'-tricis-Neurosporene + Quinone <=> 7,9,7',9'-tetracis-Lycopene + Hydroquinone (R09658, EC 1.3.5.6). Catalysed by zeta-carotene desaturase: ZDS.
Step 8: 7,9,7',9'-tetracis-Lycopene <=> Lycopene (R07512, EC 5.2.1.13). Catalysed by prolycopene isomerase: CRTISO (111019389).
Step 9: From the product of step 2: 15-cis-Phytoene => all-trans-Phytofluene. Reaction R09692. No gene is listed for this step.
Step 10: all-trans-Phytofluene => all-trans-zeta-Carotene. all-trans-Phytofluene + Acceptor <=> all-trans-zeta-Carotene + Reduced acceptor (R04787, EC 1.3.5.5). Catalysed by 15-cis-phytoene desaturase: PDS3.
Step 11: all-trans-zeta-Carotene => all-trans-Neurosporene. all-trans-zeta-Carotene + Reduced acceptor + Oxygen <=> all-trans-Neurosporene + 2 H2O + Acceptor (R04798, EC 1.3.5.6). Catalysed by zeta-carotene desaturase: ZDS.
Step 12: all-trans-Neurosporene => Lycopene. all-trans-Neurosporene + Reduced acceptor + Oxygen <=> Lycopene + Acceptor + 2 H2O (R04800, EC 1.3.5.6). Catalysed by zeta-carotene desaturase: ZDS.

## Abscisic acid biosynthesis, plants, 9'-cis-neoxanthin/9-cis-violaxanthin => abscisic acid (module M00372, complete in this genome)
Step 1: 9'-cis-Neoxanthin => Xanthoxin. 9'-cis-Neoxanthin + Oxygen <=> Xanthoxin + C25-Allenic-apo-aldehyde (R06952, EC 1.13.11.51). Catalysed by 9-cis-epoxycarotenoid dioxygenase: NCED3 (111012881).
Step 2: New starting compound: 9-cis-Violaxanthin => Xanthoxin. 9-cis-Violaxanthin + Oxygen <=> Xanthoxin + C25-Epoxy-apo-aldehyde (R06953, EC 1.13.11.51). Catalysed by 9-cis-epoxycarotenoid dioxygenase: NCED3.
Step 3: Xanthoxin => Abscisic aldehyde. Xanthoxin + NAD+ <=> Abscisic aldehyde + NADH + H+ (R06954, EC 1.1.1.288). Catalysed by xanthoxin dehydrogenase: ABA2 (111024504).
Step 4: Abscisic aldehyde => Abscisate. Abscisic aldehyde + H2O + Oxygen <=> Abscisate + Hydrogen peroxide (R06957, EC 1.2.3.14). Catalysed by abscisic-aldehyde oxidase: 111021209, 111021213.

## Lutein biosynthesis, plants, lycopene => lutein (module M01040, complete in this genome)
Step 1: Lycopene <=> delta-Carotene (R06963, EC 5.5.1.18). Catalysed by lycopene epsilon-cyclase: LUT2 (111021848).
Step 2: delta-Carotene <=> alpha-Carotene (R06962, EC 5.5.1.19). Catalysed by lycopene beta-cyclase: LYC (111021308).
Step 3: alpha-Carotene => Zeinoxanthin. alpha-Carotene + 2 Reduced ferredoxin + H+ + Oxygen <=> Zeinoxanthin + 2 Oxidized ferredoxin + H2O (R07530, EC 1.14.15.24, 1.14.-.-). Catalysed by beta-carotene 3-hydroxylase: 111011750, 111025906; beta-ring hydroxylase: CYP97A3 (111008245).
Step 4: Zeinoxanthin => Lutein. Zeinoxanthin + [Reduced NADPH---hemoprotein reductase] + Oxygen <=> Lutein + [Oxidized NADPH---hemoprotein reductase] + H2O (R07531, EC 1.14.14.158). Catalysed by carotenoid epsilon hydroxylase: LUT1 (111013687).

## Xanthophyll cycle (module M01046, complete in this genome)
Step 1: Violaxanthin => Antheraxanthin. Violaxanthin + Ascorbate <=> Antheraxanthin + Dehydroascorbate + H2O (R07178, EC 1.23.5.1). Catalysed by violaxanthin de-epoxidase: NPQ1 (111014204).
Step 2: Antheraxanthin => Zeaxanthin. Antheraxanthin + Ascorbate <=> Zeaxanthin + Dehydroascorbate + H2O (R07179, EC 1.23.5.1). Catalysed by violaxanthin de-epoxidase: NPQ1.
Step 3: Zeaxanthin => Antheraxanthin. Zeaxanthin + 2 Reduced ferredoxin + 2 H+ + Oxygen <=> Antheraxanthin + 2 Oxidized ferredoxin + H2O (R06946, EC 1.14.15.21). Catalysed by zeaxanthin epoxidase: ABA1 (111017923).
Step 4: Antheraxanthin => Violaxanthin. Antheraxanthin + 2 Reduced ferredoxin + 2 H+ + Oxygen <=> Violaxanthin + 2 Oxidized ferredoxin + H2O (R06947, EC 1.14.15.21). Catalysed by zeaxanthin epoxidase: ABA1.

## Zeaxanthin biosynthesis, lycopene => beta-carotene => zeaxanthin (module M01045, complete in this genome)
Step 1: Lycopene <=> gamma-Carotene (R05341, EC 5.5.1.19). Catalysed by lycopene beta-cyclase: LYC.
Step 2: gamma-Carotene <=> beta-Carotene (R03824, EC 5.5.1.19). Catalysed by lycopene beta-cyclase: LYC.
Step 3: beta-Carotene => beta-Cryptoxanthin. beta-Carotene + 2 Reduced ferredoxin + H+ + Oxygen <=> beta-Cryptoxanthin + 2 Oxidized ferredoxin + H2O (R07558, EC 1.14.15.24, 1.14.-.-). Catalysed by beta-carotene 3-hydroxylase: 111011750, 111025906; beta-ring hydroxylase: CYP97A3.
Step 4: beta-Cryptoxanthin => Zeaxanthin. beta-Cryptoxanthin + 2 Reduced ferredoxin + H+ + Oxygen <=> Zeaxanthin + 2 Oxidized ferredoxin + H2O (R07559, EC 1.14.15.24, 1.14.-.-). Catalysed by beta-carotene 3-hydroxylase: 111011750, 111025906; beta-ring hydroxylase: CYP97A3.

## Further reactions
* Canthaxanthin => Phoenicoxanthin. Canthaxanthin + 2 Reduced ferredoxin + H+ + Oxygen <=> Phoenicoxanthin + 2 Oxidized ferredoxin + H2O (R07568, EC 1.14.15.24). Catalysed by beta-carotene 3-hydroxylase: 111011750, 111025906.
* Phoenicoxanthin => Astaxanthin. Phoenicoxanthin + 2 Reduced ferredoxin + H+ + Oxygen <=> Astaxanthin + 2 Oxidized ferredoxin + H2O (R07572, EC 1.14.15.24). Catalysed by beta-carotene 3-hydroxylase: 111011750, 111025906.
* Prephytoene diphosphate => 15-cis-Phytoene. Prephytoene diphosphate <=> all-trans-Phytoene + Diphosphate (R07270, EC 2.5.1.32). Catalysed by 15-cis-phytoene synthase: 111008208, PSY, 111021202.
* 15-cis-Phytoene => all-trans-Phytofluene. all-trans-Phytoene + Acceptor <=> all-trans-Phytofluene + Reduced acceptor (R04786, EC 1.3.5.5). Catalysed by 15-cis-phytoene desaturase: PDS3.
* all-trans-Neurosporene <=> beta-Zeacarotene (R04801, EC 5.5.1.19). Catalysed by lycopene beta-cyclase: LYC.
* beta-Zeacarotene <=> 7,8-Dihydro-beta-carotene (R07856, EC 5.5.1.19). Catalysed by lycopene beta-cyclase: LYC.
* Abscisate => 8'-Hydroxyabscisate. Abscisate + [Reduced NADPH---hemoprotein reductase] + Oxygen <=> 8'-Hydroxyabscisate + [Oxidized NADPH---hemoprotein reductase] + H2O (R07202, EC 1.14.14.137). Catalysed by (+)-abscisic acid 8'-hydroxylase: CYP707A4 (111007825), CYP707A1 (111008490), 111012581, 111013891, CYP707A2 (111022241).
* Abscisate => Abscisic acid glucose ester. Abscisate + UDP-glucose <=> Abscisic acid glucose ester + UDP (R07575, EC 2.4.1.263). Catalysed by abscisate beta-glucosyltransferase: 111017237.
* delta-Carotene <=> epsilon-Carotene (R07840, EC 5.5.1.18). Catalysed by lycopene epsilon-cyclase: LUT2.
* alpha-Carotene => alpha-Cryptoxanthin. alpha-Carotene + [Reduced NADPH---hemoprotein reductase] + Oxygen <=> alpha-Cryptoxanthin + [Oxidized NADPH---hemoprotein reductase] + H2O (R07850, EC 1.14.14.158). Catalysed by carotenoid epsilon hydroxylase: LUT1.
* alpha-Cryptoxanthin => Lutein. alpha-Cryptoxanthin + 2 Reduced ferredoxin + H+ + Oxygen <=> Lutein + 2 Oxidized ferredoxin + H2O (R07851, EC 1.14.15.24). Catalysed by beta-carotene 3-hydroxylase: 111011750, 111025906.
* beta-Carotene <=> 9-cis-beta-Carotene (R10282, EC 5.2.1.14). Catalysed by beta-carotene isomerase: D27 (111015364).
* 9-cis-beta-Carotene => 9-cis-10'-Apo-beta-carotenal. 9-cis-beta-Carotene + Oxygen <=> 9-cis-10'-Apo-beta-carotenal + beta-Ionone (R10557, EC 1.13.11.68). Catalysed by 9-cis-beta-carotene 9',10'-cleaving dioxygenase: CCD7 (111023796).
* Carlactone <=> (11R)-Carlactonoic acid (R13560). Catalysed by carlactone C-19 oxidase: CYP711A1 (111005438).
* (11R)-Carlactonoic acid => (11R)-Methyl carlactonoate. (11R)-Carlactonoic acid + S-Adenosyl-L-methionine <=> (11R)-Methyl carlactonoate + S-Adenosyl-L-homocysteine (R13561, EC 2.1.1.-). Catalysed by carlactonoate methyltransferase: 111008468.
* (11R)-Methyl carlactonoate => (11R)-Hydroxymethyl carlactonoate. (11R)-Methyl carlactonoate + 2-Oxoglutarate + Oxygen <=> (11R)-Hydroxymethyl carlactonoate + Succinate + CO2 (R13562, EC 1.14.11.-). Catalysed by methylcarlactonoate oxidoreductase: LBO1 (111009496).
* Echinenone => 3'-Hydroxyechinenone. Echinenone + 2 Reduced ferredoxin + H+ + Oxygen <=> 3'-Hydroxyechinenone + 2 Oxidized ferredoxin + H2O (R07561, EC 1.14.15.24). Catalysed by beta-carotene 3-hydroxylase: 111011750, 111025906.
* 3'-Hydroxyechinenone => Adonixanthin. 3'-Hydroxyechinenone + 2 Reduced ferredoxin + H+ + Oxygen <=> Adonixanthin + 2 Oxidized ferredoxin + H2O (R07569, EC 1.14.15.24). Catalysed by beta-carotene 3-hydroxylase: 111011750, 111025906.
* Echinenone => 3-Hydroxyechinenone. Echinenone + 2 Reduced ferredoxin + H+ + Oxygen <=> 3-Hydroxyechinenone + 2 Oxidized ferredoxin + H2O (R07562, EC 1.14.15.24). Catalysed by beta-carotene 3-hydroxylase: 111011750, 111025906.
* 3-Hydroxyechinenone => Adonixanthin. 3-Hydroxyechinenone + 2 Reduced ferredoxin + H+ + Oxygen <=> Adonixanthin + 2 Oxidized ferredoxin + H2O (R07570, EC 1.14.15.24). Catalysed by beta-carotene 3-hydroxylase: 111011750, 111025906.
* Violaxanthin <=> Capsorubin (R07320, EC 5.3.99.8). Catalysed by capsanthin/capsorubin synthase: 111012727.
* Antheraxanthin <=> Capsanthin (R07321, EC 5.3.99.8). Catalysed by capsanthin/capsorubin synthase: 111012727.

## Modules complete in this genome
* Abscisic acid biosynthesis, plants, 9'-cis-neoxanthin/9-cis-violaxanthin => abscisic acid (M00372)
* Lycopene biosynthesis, geranylgeranyl-PP => lycopene (M00097)
* Lutein biosynthesis, plants, lycopene => lutein (M01040)
* Xanthophyll cycle (M01046)
* Zeaxanthin biosynthesis, lycopene => beta-carotene => zeaxanthin (M01045)
